One subsystem of EMBL GEMs Lactobacillus malefermentans DSM 5705 KCTC 3548, a genome-scale metabolic model of Lactobacillus malefermentans DSM 5705 KCTC 3548: 7 reactions and 3 genes.
The model file names no subsystems; reactions are grouped by the subsystem or pathway that their identifiers have in BiGG, VMH, KEGG or MetaCyc, so a group may be only a fragment of its pathway.

1. 3  nucleotidase  3  AMP, EC 3.1.3.6
   H2O + 3'-AMP → Adenosine + Phosphate  (cytosol)
   Genes: WP_010620417.1

2. Deoxycytidine kinase, EC 2.7.1.145, 2.7.1.213, 2.7.1.74
   ATP + Deoxycytidine → ADP + DCMP + H+  (cytosol)
   Genes: WP_010620017.1

3. NAD kinase  GTP, EC 2.7.1.23
   GTP + NAD+ → GDP + H+ + NADP+  (cytosol)
   Genes: WP_010620130.1

4. NAD kinase  dATP, EC 2.7.1.23
   DATP + NAD+ → DADP + H+ + NADP+  (cytosol)
   Genes: WP_010620130.1

5. NAD kinase  dGTP, EC 2.7.1.23
   DGTP + NAD+ → DGDP + H+ + NADP+  (cytosol)
   Genes: WP_010620130.1

6. NAD kinase  dCTP, EC 2.7.1.23
   DCTP + NAD+ → DCDP + H+ + NADP+  (cytosol)
   Genes: WP_010620130.1

7. NAD kinase  dTTP, EC 2.7.1.23
   DTTP + NAD+ → DTDP + H+ + NADP+  (cytosol)
   Genes: WP_010620130.1

Subsystem: Nucleotides and nucleic acids